MapMan bin: Protein modification > phosphorylation > TKL protein kinase superfamily > RLCK-IX receptor-like protein kinase families > receptor-like protein kinase (RLCK-IXa)
Species: Amborella trichopoda
Database: MapMan bin assignment (PLAZA 5.0)
Identifier: 18.4.1.39.1
Parent bin: Protein modification > phosphorylation > TKL protein kinase superfamily > RLCK-IX receptor-like protein kinase families

Genes assigned to this bin (2):
- ATR0582G079
- ATR0706G019
